A KEGG organism pathway
Organism: Arthrobacter koreensis (Prokaryotes > Bacteria > Actinomycetota > Arthrobacter)
The steps and any description are KEGG's general ones. This genome's genes are matched to them by orthology.
Only part of this genome's gene assignments is listed here.

[Genes]
- ribA (N9A08_07370): GTP cyclohydrolase II [K01497; EC 3.5.4.25]
- N9A08_07835: glutamate decarboxylase [K01580; EC 4.1.1.15]
- N9A08_07420: anthranilate synthase component I [K01657; EC 4.1.3.27]
- N9A08_14395: AMP-binding protein [K01897; EC 6.2.1.3]
- N9A08_04700: branched-chain amino acid ABC transporter permease [K01998]
- N9A08_10400: ABC transporter substrate-binding protein [K02035]
- N9A08_14685: ABC transporter permease [K02054]
- secA (N9A08_11225): preprotein translocase subunit SecA [K03070; EC 7.4.2.8]
- secE (N9A08_12475): preprotein translocase subunit SecE [K03073]
- secG (N9A08_08035): preprotein translocase subunit SecG [K03075]
- secY (N9A08_12220): preprotein translocase subunit SecY [K03076]
- ffh (N9A08_09980): signal recognition particle subunit SRP54 [K03106; EC 3.6.5.4]
- ftsY (N9A08_10000): fused signal recognition particle receptor [K03110]
- yajC (N9A08_09100): preprotein translocase subunit YajC [K03210]
- yidC (N9A08_16215): YidC/Oxa1 family membrane protein insertase [K03217]
- N9A08_13795: Crp/Fnr family transcriptional regulator [K10914]
- ribD (N9A08_07355): diaminohydroxyphosphoribosylaminopyrimidine deaminase / 5-amino-6-(5-phosphoribosylamino)uracil reductase [K11752; EC 3.5.4.26, 1.1.1.193]
- N9A08_11700: ABC transporter permease [K15582]
- N9A08_07830: amino acid permease [K20265]

Name of this pathway: Quorum sensing - Arthrobacter koreensis
KEGG pathway ako02024
Class: Cellular Processes > Cellular community - prokaryotes
